Organism: Kluyvera genomosp. 3. Proteins placed by automatic annotation (unreviewed entries).

Sub-pathway: L-asparagine from L-aspartate (ammonia route)
Step 1 of 1: aspartate--ammonia ligase (EC 6.3.1.1). Genes: asnA (GY169_00060, A0A6G9RH59)
  L-aspartate + NH4(+) + ATP = L-asparagine + AMP + diphosphate + H(+) [RHEA:11372]

Pathway: L-asparagine biosynthesis (amino-acid biosynthesis) in Kluyvera genomosp. 3.
